NAD(+) biosynthesis in Pseudonocardia bannensis

Class: Cofactor biosynthesis. Proteins placed by automatic annotation (unreviewed entries).

Sub-pathway: iminoaspartate from L-aspartate (oxidase route)
Step 1 of 1: L-aspartate oxidase (EC 1.4.3.16). Genes: HF519_14725 (A0A848DK43)
  L-aspartate + O2 = iminosuccinate + H2O2 [RHEA:25876]

Sub-pathway: nicotinate D-ribonucleotide from nicotinate
Step 1 of 1: nicotinate phosphoribosyltransferase (EC 6.3.4.21). Genes: HF519_14895 (A0A848DJF5)
  5-phospho-alpha-D-ribose 1-diphosphate + nicotinate + ATP + H2O = nicotinate beta-D-ribonucleotide + ADP + phosphate + diphosphate [RHEA:36163]

Sub-pathway: quinolinate from iminoaspartate
Step 1 of 1: quinolinate synthase (EC 2.5.1.72). Genes: nadA (HF519_14730, A0A848DJR4)
  iminosuccinate + dihydroxyacetone phosphate = quinolinate + phosphate + 2 H2O + H(+) [RHEA:25888]

Sub-pathway: nicotinate D-ribonucleotide from quinolinate
Step 1 of 1: nicotinate-nucleotide diphosphorylase (carboxylating) (EC 2.4.2.19). Genes: HF519_14720 (A0A848DJS6)
  nicotinate beta-D-ribonucleotide + CO2 + diphosphate = quinolinate + 5-phospho-alpha-D-ribose 1-diphosphate + 2 H(+) [RHEA:12733]

Sub-pathway: deamido-NAD(+) from nicotinate D-ribonucleotide
Step 1 of 1: nicotinate-nucleotide adenylyltransferase (EC 2.7.7.18). Genes: nadD (HF519_06725, A0A848DFE3)
  nicotinate beta-D-ribonucleotide + ATP + H(+) = deamido-NAD(+) + diphosphate [RHEA:22860]

Sub-pathway: NAD(+) from deamido-NAD(+) (L-Gln route)
Step 1 of 1: NAD(+) synthase (glutamine-hydrolyzing) (EC 6.3.5.1). Genes: nadE (HF519_01765, A0A848DCM0)
  deamido-NAD(+) + L-glutamine + ATP + H2O = L-glutamate + AMP + diphosphate + NAD(+) + H(+) [RHEA:24384]
